IMP biosynthesis via de novo pathway in Metarhizium rileyi

Class: Purine metabolism. Proteins placed by automatic annotation (unreviewed entries).

Sub-pathway: 5-amino-1-(5-phospho-D-ribosyl)imidazole from N(2)-formyl-N(1)-(5-phospho-D-ribosyl)glycinamide
Step 1 of 2: phosphoribosylformylglycinamidine synthase (EC 6.3.5.3). Genes: NOR_03943 (A0A167ENW3)
  N(2)-formyl-N(1)-(5-phospho-beta-D-ribosyl)glycinamide + L-glutamine + ATP + H2O = 2-formamido-N(1)-(5-O-phospho-beta-D-ribosyl)acetamidine + L-glutamate + ADP + phosphate + H(+) [RHEA:17129]
Step 2 of 2: phosphoribosylformylglycinamidine cyclo-ligase (EC 6.3.3.1); phosphoribosylamine--glycine ligase (EC 6.3.4.13). Genes: NOR_06748 (A0A162J208)
  2-formamido-N(1)-(5-O-phospho-beta-D-ribosyl)acetamidine + ATP = 5-amino-1-(5-phospho-beta-D-ribosyl)imidazole + ADP + phosphate + H(+) [RHEA:23032]
  5-phospho-beta-D-ribosylamine + glycine + ATP = N(1)-(5-phospho-beta-D-ribosyl)glycinamide + ADP + phosphate + H(+) [RHEA:17453]

Sub-pathway: 5-amino-1-(5-phospho-D-ribosyl)imidazole-4-carboxylate from 5-amino-1-(5-phospho-D-ribosyl)imidazole (carboxylase route)
Step 1 of 1: phosphoribosylaminoimidazole carboxylase (EC 4.1.1.21). Genes: NOR_00140 (A0A167KCQ5)
  5-amino-1-(5-phospho-D-ribosyl)imidazole-4-carboxylate + H(+) = 5-amino-1-(5-phospho-beta-D-ribosyl)imidazole + CO2 [RHEA:10792]

Sub-pathway: IMP from 5-formamido-1-(5-phospho-D-ribosyl)imidazole-4-carboxamide
Step 1 of 1: IMP cyclohydrolase (EC 3.5.4.10); phosphoribosylaminoimidazolecarboxamide formyltransferase (EC 2.1.2.3). Genes: NOR_01999 (A0A167I7B8)
  IMP + H2O = 5-formamido-1-(5-phospho-D-ribosyl)imidazole-4-carboxamide [RHEA:18445]
  (6R)-10-formyltetrahydrofolate + 5-amino-1-(5-phospho-beta-D-ribosyl)imidazole-4-carboxamide = 5-formamido-1-(5-phospho-D-ribosyl)imidazole-4-carboxamide + (6S)-5,6,7,8-tetrahydrofolate [RHEA:22192]

Not placed at a step:
Other members. Genes: NOR_02706 (A0A162LYG1)
